# Nicotinate and nicotinamide metabolism - Paenibacillus tritici
KEGG pathway ptri00760
Organism: Paenibacillus tritici (Prokaryotes > Bacteria > Bacilli > Paenibacillus)
Derived from the reference map by orthology, which does not show that the pathway is active here.
Class: Metabolism > Metabolism of cofactors and vitamins

## NAD biosynthesis, aspartate => quinolinate => NAD (module M00115, complete in this genome)
(1) L-Aspartate => Iminoaspartate. L-Aspartate + Oxygen <=> Iminoaspartate + Hydrogen peroxide (R00481, EC 1.4.3.16). Catalysed by L-aspartate oxidase: nadB (KDC22_00300).
(2) Iminoaspartate => Quinolinate. Quinolinate + 2 H2O + Orthophosphate <=> Iminoaspartate + Glycerone phosphate (R04292, EC 2.5.1.72). Catalysed by quinolinate synthase: nadA (KDC22_00295).
(3) Quinolinate => Nicotinate D-ribonucleotide. Nicotinate D-ribonucleotide + Diphosphate + CO2 <=> Quinolinate + 5-Phospho-alpha-D-ribose 1-diphosphate (R03348, EC 2.4.2.19). Catalysed by nicotinate-nucleotide pyrophosphorylase (carboxylating): nadC (KDC22_00305).
(4) Nicotinate D-ribonucleotide <=> Deamino-NAD+. ATP + Nicotinate D-ribonucleotide <=> Diphosphate + Deamino-NAD+ (R03005, EC 2.7.7.1, 2.7.7.18). Catalysed by nicotinate-nucleotide adenylyltransferase: KDC22_07980; HTH-type transcriptional regulator, transcriptional repressor of NAD biosynthesis genes: KDC22_32315.
(5) Deamino-NAD+ => NAD+. ATP + Deamino-NAD+ + Ammonia <=> AMP + Diphosphate + NAD+ (R00189, EC 6.3.1.5). Catalysed by NAD+ synthase: nadE (KDC22_02975). Alternatively: ATP + Deamino-NAD+ + L-Glutamine + H2O <=> AMP + Diphosphate + NAD+ + L-Glutamate (R00257, EC 6.3.5.1). Catalysed by NAD+ synthase (glutamine-hydrolysing): KDC22_22200.

## Further reactions
  Nicotinate D-ribonucleotide <=> Nicotinate. Nicotinate D-ribonucleotide + Diphosphate + ADP + Orthophosphate <=> Nicotinate + 5-Phospho-alpha-D-ribose 1-diphosphate + ATP + H2O + H+ (R01724, EC 6.3.4.21). Catalysed by nicotinate phosphoribosyltransferase: KDC22_18870.
  Nicotinate D-ribonucleotide => Nicotinate D-ribonucleoside. Nicotinate D-ribonucleotide + H2O <=> Nicotinate D-ribonucleoside + Orthophosphate (R03346, EC 3.1.3.5). Catalysed by 2',3'-cyclic-nucleotide 2'-phosphodiesterase / 3'-nucleotidase / 5'-nucleotidase: KDC22_08975.
  Nicotinate D-ribonucleoside <=> Nicotinate. Nicotinate D-ribonucleoside + Orthophosphate <=> Nicotinate + alpha-D-Ribose 1-phosphate + H+ (R02295, EC 2.4.2.1). Catalysed by purine-nucleoside phosphorylase: KDC22_21460, KDC22_21465.
  Deamino-NAD+ => Nicotinate D-ribonucleotide. Deamino-NAD+ + H2O <=> AMP + Nicotinate D-ribonucleotide (R03004, EC 3.6.1.22). Catalysed by NAD+ diphosphatase: KDC22_05510.
  NAD+ => Nicotinamide D-ribonucleotide. NAD+ + H2O <=> AMP + Nicotinamide D-ribonucleotide (R00103, EC 3.6.1.22). Catalysed by NAD+ diphosphatase: KDC22_05510.
  Nicotinamide D-ribonucleotide <=> NAD+. ATP + Nicotinamide D-ribonucleotide <=> Diphosphate + NAD+ (R00137, EC 2.7.7.1, 2.7.7.18). Catalysed by nicotinate-nucleotide adenylyltransferase: KDC22_07980; HTH-type transcriptional regulator, transcriptional repressor of NAD biosynthesis genes: KDC22_32315.
  NAD+ => NADP+. ATP + NAD+ <=> ADP + NADP+ (R00104, EC 2.7.1.23). Catalysed by NAD+ kinase: KDC22_27750.
  NAD+ => Nicotinamide. NAD+ + Histone N6-acetyl-L-lysine + H2O <=> Nicotinamide + Histone-L-lysine + O-Acetyl-ADP-ribose + H+ (R10633, EC 2.3.1.286). Catalysed by NAD-dependent protein deacetylase/lipoamidase: KDC22_08520.
  NAD+ => Nicotinamide. NAD+ + Protein N6-acetyl-L-lysine + H2O <=> Nicotinamide + Protein lysine + O-Acetyl-ADP-ribose + H+ (R10634, EC 2.3.1.286). Catalysed by NAD-dependent protein deacetylase/lipoamidase: KDC22_08520.
  Nicotinamide D-ribonucleotide => Nicotinamide-beta-riboside. Nicotinamide D-ribonucleotide + H2O <=> Nicotinamide-beta-riboside + Orthophosphate (R02323, EC 3.1.3.5). Catalysed by 2',3'-cyclic-nucleotide 2'-phosphodiesterase / 3'-nucleotidase / 5'-nucleotidase: KDC22_08975.
  Nicotinamide-beta-riboside <=> Nicotinamide. Nicotinamide-beta-riboside + Orthophosphate <=> Nicotinamide + alpha-D-Ribose 1-phosphate (R02294, EC 2.4.2.1). Catalysed by purine-nucleoside phosphorylase: KDC22_21460, KDC22_21465.
  Nicotinamide-beta-riboside => Nicotinamide D-ribonucleotide. ATP + Nicotinamide-beta-riboside <=> ADP + Nicotinamide D-ribonucleotide (R02324, EC 2.7.1.22). Catalysed by HTH-type transcriptional regulator, transcriptional repressor of NAD biosynthesis genes: KDC22_32315.

## Modules complete in this genome
  NAD biosynthesis, aspartate => quinolinate => NAD (M00115)
